UDP-N-acetyl-alpha-D-glucosamine biosynthesis in Hoyosella subflava DQS3-9A1

Class: Nucleotide-sugar biosynthesis. Proteins placed by automatic annotation (unreviewed entries).

Sub-pathway: UDP-N-acetyl-alpha-D-glucosamine from N-acetyl-alpha-D-glucosamine 1-phosphate
Step 1 of 1: UDP-N-acetylglucosamine diphosphorylase (EC 2.7.7.23); glucosamine-1-phosphate N-acetyltransferase (EC 2.3.1.157). Genes: glmU (AS9A_3484, F6EQP7)
  N-acetyl-alpha-D-glucosamine 1-phosphate + UTP + H(+) = UDP-N-acetyl-alpha-D-glucosamine + diphosphate [RHEA:13509]
  alpha-D-glucosamine 1-phosphate + acetyl-CoA = N-acetyl-alpha-D-glucosamine 1-phosphate + CoA + H(+) [RHEA:13725]
